A KEGG organism pathway
Organism: Macrococcoides canis (Prokaryotes > Bacteria > Bacilli > Macrococcoides)
Projected from a reference pathway through KEGG orthologs, so not all of it need apply to this organism.

Reaction sequence 1 (genes listed for only part of it)
(1) Acetyl-CoA + Oxaloacetate <=> Citrate. Citrate + CoA <=> Acetyl-CoA + H2O + Oxaloacetate (R00351, EC 2.3.3.1, 2.3.3.5). Catalysed by citrate synthase: citZ (MCCS_17760).
(2) Citrate <=> cis-Aconitate. Citrate <=> cis-Aconitate + H2O (R01325, EC 4.2.1.3). Catalysed by aconitate hydratase: acnA (MCCS_11800).
(3) cis-Aconitate <=> Isocitrate. Isocitrate <=> cis-Aconitate + H2O (R01900, EC 4.2.1.3). Catalysed by aconitate hydratase: acnA.
(4) Isocitrate => Glyoxylate. Reaction R00479. No gene is listed for this step.
(5) Acetyl-CoA + Glyoxylate => (S)-Malate. Reaction R00472 or R00473 then R10612. No gene is listed for this step.
(6) (S)-Malate <=> Oxaloacetate. (S)-Malate + NAD+ <=> Oxaloacetate + NADH + H+ (R00342, EC 1.1.1.37). Catalysed by malate dehydrogenase: mdh (MCCS_17740).

Further reactions
2-Phosphoglycolate => Glycolate. 2-Phosphoglycolate + H2O <=> Glycolate + Orthophosphate (R01334, EC 3.1.3.18). Catalysed by phosphoglycolate phosphatase: MCCS_21350, gph_2 (MCCS_24000).
Hydrogen peroxide => Oxygen. 2 Hydrogen peroxide <=> Oxygen + 2 H2O (R00009, EC 1.11.1.6). Catalysed by catalase: katA (MCCS_01320), katE (MCCS_01800).
Glycine => L-Serine. 5,10-Methylenetetrahydrofolate + Glycine + H2O <=> Tetrahydrofolate + L-Serine (R00945, EC 2.1.2.1). Catalysed by glycine hydroxymethyltransferase: glyA (MCCS_22810).
Hydroxypyruvate => D-Glycerate. D-Glycerate + NAD+ <=> Hydroxypyruvate + NADH + H+ (R01388, EC 1.1.1.26). Catalysed by glyoxylate reductase: ghrB (MCCS_07720).
Glycine => Ammonia. Glycine + Tetrahydrofolate + NAD+ <=> 5,10-Methylenetetrahydrofolate + Ammonia + CO2 + NADH + H+ (R01221, EC 1.4.1.27). Catalysed by glycine cleavage system P protein (glycine dehydrogenase) subunit 1: gcvPA (MCCS_13730); glycine cleavage system P protein (glycine dehydrogenase) subunit 2: gcvPB (MCCS_13720); dihydrolipoyl dehydrogenase: pdhD (MCCS_09370); glycine cleavage system T protein (aminomethyltransferase): gcvT (MCCS_13740); glycine cleavage system H protein: gcvH (MCCS_07470).
Formate <=> CO2. Formate + NAD+ <=> H+ + CO2 + NADH (R00519, EC 1.17.1.9). Catalysed by formate dehydrogenase major subunit: MCCS_09460.
Glycolate <=> Glyoxylate. Glycolate + NAD+ <=> Glyoxylate + NADH + H+ (R00717, EC 1.1.1.26). Catalysed by glyoxylate reductase: ghrB.
L-Glutamate => L-Glutamine. ATP + L-Glutamate + Ammonia <=> ADP + Orthophosphate + L-Glutamine (R00253, EC 6.3.1.2). Catalysed by glutamine synthetase: glnA (MCCS_11400).
D-Glycerate => 2-Phospho-D-glycerate. D-Glycerate + ATP <=> 2-Phospho-D-glycerate + ADP (R08572, EC 2.7.1.165). Catalysed by glycerate 2-kinase: glxK (MCCS_06960).
Acetate => Acetyl-CoA. ATP + Acetate + CoA <=> AMP + Diphosphate + Acetyl-CoA (R00235, EC 6.2.1.1). Catalysed by acetyl-CoA synthetase: acsA (MCCS_18190).
N-Formylderivatives => Formate. Formamide + H2O <=> Formate + Ammonia (R00524, EC 3.5.1.49). Catalysed by formamidase: fmdA (MCCS_19160).
N-Formylderivatives => Formate. L-Formylkynurenine + H2O <=> Formate + L-Kynurenine (R01959, EC 3.5.1.9). Catalysed by arylformamidase: kynB_1 (MCCS_15050), kynB_2 (MCCS_15440).

This pathway is Glyoxylate and dicarboxylate metabolism - Macrococcoides canis.
KEGG pathway mcak00630
Class: Metabolism > Carbohydrate metabolism

Modules complete in this genome
Glycine cleavage system (M00621)
